Pentose phosphate pathway in Weissella viridescens

Class: Carbohydrate degradation. Proteins placed by automatic annotation (unreviewed entries).

Sub-pathway: D-ribose 5-phosphate from D-ribulose 5-phosphate (non-oxidative stage)
Step 1 of 1: ribose-5-phosphate isomerase (EC 5.3.1.6). Genes: rpiA (IV50_GL001306, A0A0R2H0W0), rpiA (IV50_GL000167, A0A0R2HAC3)
  aldehydo-D-ribose 5-phosphate = D-ribulose 5-phosphate [RHEA:14657]

Sub-pathway: D-ribulose 5-phosphate from D-glucose 6-phosphate (oxidative stage)
Step 1 of 3: glucose-6-phosphate dehydrogenase (NADP(+)) (EC 1.1.1.49); glucose-6-phosphate dehydrogenase [NAD(P)(+)] (EC 1.1.1.363). Genes: zwf (IV50_GL001304, A0A0R2GYW5)
  D-glucose 6-phosphate + NADP(+) = 6-phospho-D-glucono-1,5-lactone + NADPH + H(+) [RHEA:15841]
